L-serine biosynthesis in Trichoderma virens Gv29-8

Class: Amino-acid biosynthesis. Proteins placed by automatic annotation (unreviewed entries).

Sub-pathway: L-serine from 3-phospho-D-glycerate
Step 1 of 3: phosphoglycerate dehydrogenase (EC 1.1.1.95). Genes: TRIVIDRAFT_84807 (G9ML16)
  (2R)-3-phosphoglycerate + NAD(+) = 3-phosphooxypyruvate + NADH + H(+) [RHEA:12641]
Step 1 of 3: phosphoglycerate dehydrogenase (EC 1.1.1.95); 2-oxoglutarate reductase (EC 1.1.1.399). Genes: TRIVIDRAFT_83610 (G9NDN8)
  (2R)-3-phosphoglycerate + NAD(+) = 3-phosphooxypyruvate + NADH + H(+) [RHEA:12641]
  (R)-2-hydroxyglutarate + NAD(+) = 2-oxoglutarate + NADH + H(+) [RHEA:49612]
Step 2 of 3: phosphoserine transaminase (EC 2.6.1.52). Genes: TRIVIDRAFT_73486 (G9MH65)
  O-phospho-L-serine + 2-oxoglutarate = 3-phosphooxypyruvate + L-glutamate [RHEA:14329]
  4-(phosphooxy)-L-threonine + 2-oxoglutarate = (R)-3-hydroxy-2-oxo-4-phosphooxybutanoate + L-glutamate [RHEA:16573]

Not placed at a step:
Other members. Genes: TRIVIDRAFT_88960 (G9N3K2)
